# Alanine, aspartate and glutamate metabolism - Pendulispora albinea
KEGG pathway palj00250
Organism: Pendulispora albinea (Prokaryotes > Bacteria > Myxococcota > Pendulispora)
Projected from a reference pathway through KEGG orthologs, so not all of it need apply to this organism.
Only part of this genome's gene assignments is listed here.
Class: Metabolism > Amino acid metabolism

Reactions:
4-Aminobutanoate <=> Succinate semialdehyde. 4-Aminobutanoate + 2-Oxoglutarate <=> Succinate semialdehyde + L-Glutamate (R01648, EC 2.6.1.19). Catalysed by 4-aminobutyrate aminotransferase / (S)-3-amino-2-methylpropionate transaminase / 5-aminovalerate transaminase: LZC94_43030.
L-Glutamine => Ammonia + L-Glutamate. L-Glutamine + H2O <=> L-Glutamate + Ammonia (R00256, EC 3.5.1.2, 6.3.5.5). Catalysed by carbamoyl-phosphate synthase large subunit: carB (LZC94_38740); carbamoyl-phosphate synthase small subunit: carA (LZC94_26285); phosphoribosylformylglycinamidine synthase subunit PurQ / glutaminase: purQ (LZC94_04740).
L-Glutamine => Carbamoyl phosphate. 2 ATP + L-Glutamine + HCO3- + H2O <=> 2 ADP + Orthophosphate + L-Glutamate + Carbamoyl phosphate (R00575, EC 6.3.5.5). Catalysed by carbamoyl-phosphate synthase large subunit: carB; carbamoyl-phosphate synthase small subunit: carA.
L-Glutamine => 5-Phosphoribosylamine. 5-Phosphoribosylamine + Diphosphate + L-Glutamate <=> L-Glutamine + 5-Phospho-alpha-D-ribose 1-diphosphate + H2O (R01072, EC 2.4.2.14). Catalysed by amidophosphoribosyltransferase: purF (LZC94_08485).
(S)-1-Pyrroline-5-carboxylate <=> L-Glutamate. (S)-1-Pyrroline-5-carboxylate + NAD+ + 2 H2O <=> L-Glutamate + NADH + H+ (R00707, EC 1.2.1.88). Catalysed by 1-pyrroline-5-carboxylate dehydrogenase: pruA (LZC94_03285).
(S)-1-Pyrroline-5-carboxylate <=> L-Glutamate. (S)-1-Pyrroline-5-carboxylate + NADP+ + 2 H2O <=> L-Glutamate + NADPH + H+ (R00708, EC 1.2.1.88). Catalysed by 1-pyrroline-5-carboxylate dehydrogenase: pruA.
Pyruvate => L-Alanine. L-Alanine + NAD+ + H2O <=> Pyruvate + Ammonia + NADH + H+ (R00396, EC 1.4.1.1). Catalysed by alanine dehydrogenase: ald (LZC94_39335).
L-Aspartate => Oxaloacetate. L-Aspartate + H2O + Oxygen <=> Oxaloacetate + Ammonia + Hydrogen peroxide (R00357, EC 1.4.3.16). Catalysed by L-aspartate oxidase: nadB (LZC94_25710).
N6-(1,2-Dicarboxyethyl)-AMP => Fumarate. N6-(1,2-Dicarboxyethyl)-AMP <=> Fumarate + AMP (R01083, EC 4.3.2.2). Catalysed by adenylosuccinate lyase: purB (LZC94_42065).
L-Aspartate => N-(L-Arginino)succinate. ATP + L-Citrulline + L-Aspartate <=> AMP + Diphosphate + N-(L-Arginino)succinate (R01954, EC 6.3.4.5). Catalysed by argininosuccinate synthase: argG (LZC94_03290).
N-(L-Arginino)succinate => Fumarate. N-(L-Arginino)succinate <=> Fumarate + L-Arginine (R01086, EC 4.3.2.1). Catalysed by argininosuccinate lyase: argH (LZC94_42225), argH (LZC94_47060).
